# Purine metabolism - Montipora capricornis (leaf plate montipora)
KEGG pathway mcaz00230
Organism: Montipora capricornis (leaf plate montipora) (Eukaryotes > Animals > other Eumetazoa > Cnidarians)
Derived from the reference map by orthology, which does not show that the pathway is active here.
Class: Metabolism > Nucleotide metabolism

De novo purine biosynthesis, PRPP + glutamine => IMP (module M00048, complete in this genome):
1) 5-Phospho-alpha-D-ribose 1-diphosphate + L-Glutamine => 5-Phosphoribosylamine. 5-Phosphoribosylamine + Diphosphate + L-Glutamate <=> L-Glutamine + 5-Phospho-alpha-D-ribose 1-diphosphate + H2O (R01072, EC 2.4.2.14). Catalysed by amidophosphoribosyltransferase: 138016478.
2) 5-Phosphoribosylamine => 5'-Phosphoribosylglycinamide. ATP + 5-Phosphoribosylamine + Glycine <=> ADP + Orthophosphate + 5'-Phosphoribosylglycinamide (R04144, EC 6.3.4.13). Catalysed by phosphoribosylamine--glycine ligase / phosphoribosylglycinamide formyltransferase / phosphoribosylformylglycinamidine cyclo-ligase: 138052704.
3) 5'-Phosphoribosylglycinamide => 5'-Phosphoribosyl-N-formylglycinamide. 10-Formyltetrahydrofolate + 5'-Phosphoribosylglycinamide <=> Tetrahydrofolate + 5'-Phosphoribosyl-N-formylglycinamide (R04325, EC 2.1.2.2). Catalysed by phosphoribosylamine--glycine ligase / phosphoribosylglycinamide formyltransferase / phosphoribosylformylglycinamidine cyclo-ligase: 138052704.
4) 5'-Phosphoribosyl-N-formylglycinamide => 2-(Formamido)-N1-(5'-phosphoribosyl)acetamidine. ATP + 5'-Phosphoribosyl-N-formylglycinamide + L-Glutamine + H2O <=> ADP + Orthophosphate + 2-(Formamido)-N1-(5'-phosphoribosyl)acetamidine + L-Glutamate (R04463, EC 6.3.5.3). Catalysed by phosphoribosylformylglycinamidine synthase: 138015320.
5) 2-(Formamido)-N1-(5'-phosphoribosyl)acetamidine => Aminoimidazole ribotide. ATP + 2-(Formamido)-N1-(5'-phosphoribosyl)acetamidine <=> ADP + Orthophosphate + Aminoimidazole ribotide (R04208, EC 6.3.3.1). Catalysed by phosphoribosylamine--glycine ligase / phosphoribosylglycinamide formyltransferase / phosphoribosylformylglycinamidine cyclo-ligase: 138052704.
6) Aminoimidazole ribotide => 5-Carboxyamino-1-(5-phospho-D-ribosyl)imidazole. Reaction R07404. No gene is listed for this step.
7) 5-Carboxyamino-1-(5-phospho-D-ribosyl)imidazole <=> 1-(5-Phospho-D-ribosyl)-5-amino-4-imidazolecarboxylate. Reaction R07405. No gene is listed for this step.
- Alternative to steps 6-7: Aminoimidazole ribotide <=> 1-(5-Phospho-D-ribosyl)-5-amino-4-imidazolecarboxylate. 1-(5-Phospho-D-ribosyl)-5-amino-4-imidazolecarboxylate <=> Aminoimidazole ribotide + CO2 (R04209, EC 4.1.1.21). Catalysed by phosphoribosylaminoimidazole carboxylase / phosphoribosylaminoimidazole-succinocarboxamide synthase: 138016485.
8) 1-(5-Phospho-D-ribosyl)-5-amino-4-imidazolecarboxylate <=> 1-(5'-Phosphoribosyl)-5-amino-4-(N-succinocarboxamide)-imidazole. ATP + 1-(5-Phospho-D-ribosyl)-5-amino-4-imidazolecarboxylate + L-Aspartate <=> ADP + Orthophosphate + 1-(5'-Phosphoribosyl)-5-amino-4-(N-succinocarboxamide)-imidazole (R04591, EC 6.3.2.6). Catalysed by phosphoribosylaminoimidazole carboxylase / phosphoribosylaminoimidazole-succinocarboxamide synthase: 138016485.
9) 1-(5'-Phosphoribosyl)-5-amino-4-(N-succinocarboxamide)-imidazole <=> 1-(5'-Phosphoribosyl)-5-amino-4-imidazolecarboxamide. 1-(5'-Phosphoribosyl)-5-amino-4-(N-succinocarboxamide)-imidazole <=> Fumarate + 1-(5'-Phosphoribosyl)-5-amino-4-imidazolecarboxamide (R04559, EC 4.3.2.2). Catalysed by adenylosuccinate lyase: 138058971, 138059436, 138059437.
10) 1-(5'-Phosphoribosyl)-5-amino-4-imidazolecarboxamide => 1-(5'-Phosphoribosyl)-5-formamido-4-imidazolecarboxamide. 10-Formyltetrahydrofolate + 1-(5'-Phosphoribosyl)-5-amino-4-imidazolecarboxamide <=> Tetrahydrofolate + 1-(5'-Phosphoribosyl)-5-formamido-4-imidazolecarboxamide (R04560, EC 2.1.2.3). Catalysed by phosphoribosylaminoimidazolecarboxamide formyltransferase / IMP cyclohydrolase: 138059220.
11) 1-(5'-Phosphoribosyl)-5-formamido-4-imidazolecarboxamide <=> IMP. IMP + H2O <=> 1-(5'-Phosphoribosyl)-5-formamido-4-imidazolecarboxamide (R01127, EC 3.5.4.10). Catalysed by phosphoribosylaminoimidazolecarboxamide formyltransferase / IMP cyclohydrolase: 138059220.

Adenine ribonucleotide degradation, AMP => Urate (module M00958, complete in this genome):
1) AMP => IMP. AMP + H2O <=> IMP + Ammonia (R00181, EC 3.5.4.6). Catalysed by AMP deaminase: 138030957.
2) IMP => Inosine. IMP + H2O <=> Inosine + Orthophosphate (R01126, EC 3.1.3.5). Catalysed by 5'-nucleotidase: 138018846, 138043270; 5'-nucleotidase: 138052895.
3) From the substrate of step 1: AMP => Adenosine. AMP + H2O <=> Adenosine + Orthophosphate (R00183, EC 3.1.3.5). Catalysed by 5'-nucleotidase: 138018846, 138043270; 5'-nucleotidase: 138052895.
4) Adenosine => Inosine. Adenosine + H2O <=> Inosine + Ammonia (R01560, EC 3.5.4.4). Catalysed by adenosine deaminase: 138033702; purine-nucleoside/S-methyl-5'-thioadenosine phosphorylase / adenosine deaminase: 138045455.
5) Inosine <=> Hypoxanthine. Inosine + Orthophosphate <=> Hypoxanthine + alpha-D-Ribose 1-phosphate (R01863, EC 2.4.2.1). Catalysed by purine-nucleoside phosphorylase: 138019134; purine-nucleoside/S-methyl-5'-thioadenosine phosphorylase / adenosine deaminase: 138045455.
6) Hypoxanthine => Xanthine. Hypoxanthine + NAD+ + H2O <=> Xanthine + NADH + H+ (R01768, EC 1.17.1.4). Catalysed by xanthine dehydrogenase/oxidase: 138019103, 138026795. Alternatively: Hypoxanthine + Oxygen + H2O <=> Xanthine + Hydrogen peroxide (R01769, EC 1.17.3.2). Catalysed by xanthine dehydrogenase/oxidase: 138019103, 138026795.
7) Xanthine => Urate. Xanthine + NAD+ + H2O <=> Urate + NADH + H+ (R02103, EC 1.17.1.4). Catalysed by xanthine dehydrogenase/oxidase: 138019103, 138026795. Alternatively: Xanthine + H2O + Oxygen <=> Urate + Hydrogen peroxide (R02107, EC 1.17.3.2). Catalysed by xanthine dehydrogenase/oxidase: 138019103, 138026795.

Adenine ribonucleotide biosynthesis, IMP => ADP,ATP (module M00049, complete in this genome):
1) IMP => N6-(1,2-Dicarboxyethyl)-AMP. GTP + IMP + L-Aspartate <=> GDP + Orthophosphate + N6-(1,2-Dicarboxyethyl)-AMP (R01135, EC 6.3.4.4). Catalysed by adenylosuccinate synthase: 138026077.
2) N6-(1,2-Dicarboxyethyl)-AMP => AMP. N6-(1,2-Dicarboxyethyl)-AMP <=> Fumarate + AMP (R01083, EC 4.3.2.2). Catalysed by adenylosuccinate lyase: 138058971, 138059436, 138059437.
3) AMP <=> ADP. ATP + AMP <=> 2 ADP (R00127, EC 2.7.4.3). Catalysed by adenylate kinase: 138025500, 138026675, 138028063, 138033598; adenylate kinase: 138038331; adenylate/nucleoside-diphosphate kinase: 138052734. Alternatively: Nucleoside triphosphate + AMP <=> NDP + ADP (R00333, EC 2.7.4.10). Catalysed by nucleoside-triphosphate--adenylate kinase: 138023640, 138024019.
4) ADP <=> ATP. ATP + NDP <=> ADP + Nucleoside triphosphate (R00331, EC 2.7.4.6). Catalysed by nucleoside-diphosphate kinase: 138015587, 138029393, 138045386; adenylate/nucleoside-diphosphate kinase: 138052734.

Guanine ribonucleotide biosynthesis, IMP => GDP,GTP (module M00050, complete in this genome):
1) IMP => Xanthosine 5'-phosphate. IMP + NAD+ + H2O <=> Xanthosine 5'-phosphate + NADH + H+ (R01130, EC 1.1.1.205). Catalysed by IMP dehydrogenase: 138015632, 138051168.
2) Xanthosine 5'-phosphate => GMP. ATP + Xanthosine 5'-phosphate + Ammonia <=> AMP + Diphosphate + GMP (R01230, EC 6.3.5.2). Catalysed by GMP synthase (glutamine-hydrolysing): 138051311. Alternatively: ATP + Xanthosine 5'-phosphate + L-Glutamine + H2O <=> AMP + Diphosphate + GMP + L-Glutamate (R01231, EC 6.3.5.2). Catalysed by GMP synthase (glutamine-hydrolysing): 138051311.
3) GMP <=> GDP. ATP + GMP <=> ADP + GDP (R00332, EC 2.7.4.8). Catalysed by guanylate kinase: 138036254.
4) GDP <=> GTP. ATP + GDP <=> ADP + GTP (R00330, EC 2.7.4.6). Catalysed by nucleoside-diphosphate kinase: 138015587, 138029393, 138045386; adenylate/nucleoside-diphosphate kinase: 138052734.

Guanine ribonucleotide degradation, GMP => Urate (module M00959, complete in this genome):
1) GMP => Guanosine. GMP + H2O <=> Guanosine + Orthophosphate (R01227, EC 3.1.3.5). Catalysed by 5'-nucleotidase: 138018846, 138043270; 5'-nucleotidase: 138052895.
2) Guanosine <=> Guanine. Guanosine + Orthophosphate <=> Guanine + alpha-D-Ribose 1-phosphate (R02147, EC 2.4.2.1). Catalysed by purine-nucleoside phosphorylase: 138019134; purine-nucleoside/S-methyl-5'-thioadenosine phosphorylase / adenosine deaminase: 138045455.
3) Guanine => Xanthine. Guanine + H2O <=> Xanthine + Ammonia (R01676, EC 3.5.4.3). Catalysed by guanine deaminase: 138041937.
4) Xanthine => Urate. Reaction R02103 (138019103, 138026795), as in step 7 of module M00958. Alternatively: Reaction R02107 (138019103, 138026795), as in step 7 of module M00958.

Deoxyribonucleotide biosynthesis, ADP/GDP/CDP/UDP => dATP/dGTP/dCTP/dUTP (module M00053, complete in this genome):
1) ADP => dADP. dADP + Thioredoxin disulfide + H2O <=> Thioredoxin + ADP (R02017, EC 1.17.4.1). Catalysed by ribonucleoside-diphosphate reductase subunit M1: 138016979; ribonucleoside-diphosphate reductase subunit M2: 138045422.
2) dADP <=> dATP. ATP + dADP <=> ADP + dATP (R01137, EC 2.7.4.6). Catalysed by nucleoside-diphosphate kinase: 138015587, 138029393, 138045386; adenylate/nucleoside-diphosphate kinase: 138052734.
3) New starting compound: GDP => dGDP. dGDP + Thioredoxin disulfide + H2O <=> GDP + Thioredoxin (R02019, EC 1.17.4.1). Catalysed by ribonucleoside-diphosphate reductase subunit M1: 138016979; ribonucleoside-diphosphate reductase subunit M2: 138045422.
4) dGDP <=> dGTP. ATP + dGDP <=> ADP + dGTP (R01857, EC 2.7.4.6). Catalysed by nucleoside-diphosphate kinase: 138015587, 138029393, 138045386; adenylate/nucleoside-diphosphate kinase: 138052734.
5) New starting compound: CDP => dCDP. dCDP + Thioredoxin disulfide + H2O <=> Thioredoxin + CDP (R02024, EC 1.17.4.1). Catalysed by ribonucleoside-diphosphate reductase subunit M1: 138016979; ribonucleoside-diphosphate reductase subunit M2: 138045422.
6) dCDP => dCTP. ATP + dCDP <=> ADP + dCTP (R02326, EC 2.7.4.6). Catalysed by nucleoside-diphosphate kinase: 138015587, 138029393, 138045386; adenylate/nucleoside-diphosphate kinase: 138052734.
7) New starting compound: UDP => dUDP. dUDP + Thioredoxin disulfide + H2O <=> Thioredoxin + UDP (R02018, EC 1.17.4.1). Catalysed by ribonucleoside-diphosphate reductase subunit M1: 138016979; ribonucleoside-diphosphate reductase subunit M2: 138045422.
8) dUDP => dUTP. ATP + dUDP <=> ADP + dUTP (R02331, EC 2.7.4.6). Catalysed by nucleoside-diphosphate kinase: 138015587, 138029393, 138045386; adenylate/nucleoside-diphosphate kinase: 138052734.

Purine degradation, xanthine => urea (module M00546, partly present):
1) Xanthine => Urate. Reaction R02103 (138019103, 138026795), as in step 7 of module M00958. Alternatively: Reaction R02107 (138019103, 138026795), as in step 7 of module M00958.
2) Urate => 5-Hydroxyisourate. Urate + Oxygen + H2O <=> 5-Hydroxyisourate + Hydrogen peroxide (R02106, EC 1.7.3.3). Catalysed by urate oxidase: 138029769.
3) 5-Hydroxyisourate => 5-Hydroxy-2-oxo-4-ureido-2,5-dihydro-1H-imidazole-5-carboxylate. Reaction R06601. No gene is listed for this step.
4) 5-Hydroxy-2-oxo-4-ureido-2,5-dihydro-1H-imidazole-5-carboxylate => (S)-Allantoin. 5-Hydroxy-2-oxo-4-ureido-2,5-dihydro-1H-imidazole-5-carboxylate <=> (S)-Allantoin + CO2 (R06604, EC 4.1.1.97). Catalysed by 2-oxo-4-hydroxy-4-carboxy-5-ureidoimidazoline decarboxylase: 138016929.
5) (S)-Allantoin <=> Allantoate. (S)-Allantoin + H2O <=> Allantoate (R02425, EC 3.5.2.5). Catalysed by allantoinase: 138037978.
6) Allantoate <=> Urea. Allantoate + H2O <=> (S)-Ureidoglycolate + Urea (R02422, EC 3.5.3.4). Catalysed by allantoicase: 138043272.

Further reactions:
- 1-(5'-Phosphoribosyl)-5-amino-4-imidazolecarboxamide <=> 5-Amino-4-imidazolecarboxyamide. 1-(5'-Phosphoribosyl)-5-amino-4-imidazolecarboxamide + Diphosphate <=> 5-Amino-4-imidazolecarboxyamide + 5-Phospho-alpha-D-ribose 1-diphosphate (R04378, EC 2.4.2.7). Catalysed by adenine phosphoribosyltransferase: 138022449.
- Hypoxanthine => IMP. IMP + Diphosphate <=> Hypoxanthine + 5-Phospho-alpha-D-ribose 1-diphosphate (R01132, EC 2.4.2.8). Catalysed by hypoxanthine phosphoribosyltransferase: 138045438.
- Adenine <=> Deoxyadenosine. Deoxyadenosine + Orthophosphate <=> Adenine + 2-Deoxy-D-ribose 1-phosphate (R02557, EC 2.4.2.1). Catalysed by purine-nucleoside phosphorylase: 138019134.
- dAMP <=> dADP. ATP + dAMP <=> ADP + dADP (R01547, EC 2.7.4.3). Catalysed by adenylate kinase: 138025500, 138026675, 138028063, 138033598; adenylate kinase: 138038331; adenylate/nucleoside-diphosphate kinase: 138052734.
- dAMP <=> Deoxyadenosine. dAMP + H2O <=> Deoxyadenosine + Orthophosphate (R02088, EC 3.1.3.5, 3.1.3.89). Catalysed by 5'-nucleotidase: 138018846, 138043270; 5'-deoxynucleotidase: 138038124; 5'-nucleotidase: 138052895.
- Deoxyadenosine => Deoxyinosine. Deoxyadenosine + H2O <=> Deoxyinosine + Ammonia (R02556, EC 3.5.4.4). Catalysed by adenosine deaminase: 138033702.
- Deoxyinosine <=> Hypoxanthine. Deoxyinosine + Orthophosphate <=> Hypoxanthine + 2-Deoxy-D-ribose 1-phosphate (R02748, EC 2.4.2.1). Catalysed by purine-nucleoside phosphorylase: 138019134.
- Adenine => 8-Hydroxyadenine. Adenine + NAD+ + H2O <=> 8-Hydroxyadenine + NADH + H+ (R12987, EC 1.17.1.4). Catalysed by xanthine dehydrogenase/oxidase: 138019103, 138026795.
- 8-Hydroxyadenine => 2,8-Dihydroxyadenine. 8-Hydroxyadenine + NAD+ + H2O <=> 2,8-Dihydroxyadenine + NADH + H+ (R12988, EC 1.17.1.4). Catalysed by xanthine dehydrogenase/oxidase: 138019103, 138026795.
- 8-Hydroxyadenine => 2,8-Dihydroxyadenine. 8-Hydroxyadenine + H2O + Oxygen <=> 2,8-Dihydroxyadenine + Hydrogen peroxide (R12990, EC 1.17.3.2). Catalysed by xanthine dehydrogenase/oxidase: 138019103, 138026795.
- Adenine => 8-Hydroxyadenine. Adenine + H2O + Oxygen <=> 8-Hydroxyadenine + Hydrogen peroxide (R12989, EC 1.17.3.2). Catalysed by xanthine dehydrogenase/oxidase: 138019103, 138026795.
- AMP <=> Adenine. AMP + Diphosphate <=> Adenine + 5-Phospho-alpha-D-ribose 1-diphosphate (R00190, EC 2.4.2.7). Catalysed by adenine phosphoribosyltransferase: 138022449.
- Adenosine <=> AMP. ATP + Adenosine <=> ADP + AMP (R00185, EC 2.7.1.20). Catalysed by adenosine kinase: 138042833.
- Adenosine <=> Adenine. Adenosine + Orthophosphate <=> Adenine + alpha-D-Ribose 1-phosphate (R01561, EC 2.4.2.1). Catalysed by purine-nucleoside phosphorylase: 138019134; purine-nucleoside/S-methyl-5'-thioadenosine phosphorylase / adenosine deaminase: 138045455.
- Xanthine => Xanthosine 5'-phosphate. Xanthosine 5'-phosphate + Diphosphate <=> Xanthine + 5-Phospho-alpha-D-ribose 1-diphosphate (R02142, EC 2.4.2.8). Catalysed by hypoxanthine phosphoribosyltransferase: 138045438.
- Xanthosine 5'-phosphate => Xanthosine. Xanthosine 5'-phosphate + H2O <=> Xanthosine + Orthophosphate (R02719, EC 3.1.3.5). Catalysed by 5'-nucleotidase: 138018846, 138043270; 5'-nucleotidase: 138052895.
- Xanthosine <=> Xanthine. Xanthosine + Orthophosphate <=> Xanthine + alpha-D-Ribose 1-phosphate (R02297, EC 2.4.2.1). Catalysed by purine-nucleoside phosphorylase: 138019134.
- Urea => HCO3- + Ammonia. Urea + 2 H2O <=> HCO3- + 2 Ammonia (R13420, EC 3.5.1.5). Catalysed by urease: 138051209.
- ADP => AMP. ADP + H2O <=> AMP + Orthophosphate (R00122, EC 3.6.1.5). Catalysed by apyrase: 138028704, 138029572, 138043107.
- P1,P4-Bis(5'-adenosyl)tetraphosphate => ATP. P1,P4-Bis(5'-adenosyl)tetraphosphate + H2O <=> ATP + AMP (R00184, EC 3.6.1.17). Catalysed by bis(5'-nucleosidyl)-tetraphosphatase: 138032710.
- ATP => ADP. ATP + H2O <=> ADP + Orthophosphate (R00086, EC 3.6.1.15, 3.6.1.5). Catalysed by apyrase: 138028704, 138029572, 138043107; nucleoside-triphosphatase: 138049204.
- ATP => AMP. ATP + H2O <=> AMP + Diphosphate (R00087, EC 3.6.1.9). Catalysed by ectonucleotide pyrophosphatase/phosphodiesterase family member 1/3: 138025077.
- ATP => 3',5'-Cyclic AMP. ATP <=> 3',5'-Cyclic AMP + Diphosphate (R00089, EC 4.6.1.1). Catalysed by adenylate cyclase 3: 138031304; adenylate cyclase 6: 138060207; adenylate cyclase 9: 138049946.
- 3',5'-Cyclic AMP => AMP. 3',5'-Cyclic AMP + H2O <=> AMP (R00191, EC 3.1.4.17, 3.1.4.53). Catalysed by cAMP-specific phosphodiesterase 4: 138023726; dual 3',5'-cyclic-AMP and -GMP phosphodiesterase 11: 138017881, 138047606; calcium/calmodulin-dependent 3',5'-cyclic nucleotide phosphodiesterase: 138049421; cGMP-dependent 3',5'-cyclic phosphodiesterase: 138015540; high affinity cAMP-specific and IBMX-insensitive 3',5'-cyclic phosphodiesterase 8: 138023064; cAMP and cAMP-inhibited cGMP 3',5'-cyclic phosphodiesterase 10: 138045886, 138052433; cGMP-inhibited 3',5'-cyclic phosphodiesterase A: 138042220.
- GMP => IMP. IMP + Ammonia + NADP+ <=> GMP + NADPH + H+ (R01134, EC 1.7.1.7). Catalysed by GMP reductase: 138018939.
- Guanine => GMP. GMP + Diphosphate <=> Guanine + 5-Phospho-alpha-D-ribose 1-diphosphate (R01229, EC 2.4.2.8). Catalysed by hypoxanthine phosphoribosyltransferase: 138045438.
- GDP => GMP. GDP + H2O <=> GMP + Orthophosphate (R00328, EC 3.6.1.5, 3.6.1.6). Catalysed by apyrase: 138028704, 138029572, 138043107; ectonucleoside triphosphate diphosphohydrolase 5/6: 138049482; soluble calcium-activated nucleotidase 1: 138060758; ectonucleoside triphosphate diphosphohydrolase 4: 138043867.
- dGTP => dGMP. dGTP + H2O <=> dGMP + Diphosphate (R01855, EC 3.6.1.-). Catalysed by XTP/dITP diphosphohydrolase: 138020609.
- dGMP <=> Deoxyguanosine. dGMP + H2O <=> Deoxyguanosine + Orthophosphate (R01968, EC 3.1.3.5, 3.1.3.89). Catalysed by 5'-nucleotidase: 138018846, 138043270; 5'-deoxynucleotidase: 138038124; 5'-nucleotidase: 138052895.
- dGMP <=> dGDP. ATP + dGMP <=> ADP + dGDP (R02090, EC 2.7.4.8). Catalysed by guanylate kinase: 138036254.
- N6-Succino-2-amino-2'-deoxyadenylate => dZMP. N6-Succino-2-amino-2'-deoxyadenylate <=> dZMP + Fumarate (R12851, EC 4.3.2.2). Catalysed by adenylosuccinate lyase: 138058971, 138059436, 138059437.
- dZMP => dZDP. dZMP + ATP <=> dZDP + ADP (R12852, EC 2.7.4.8). Catalysed by guanylate kinase: 138036254.
- dZDP => dZTP. dZDP + ATP <=> dZTP + ADP (R12853, EC 2.7.4.6). Catalysed by nucleoside-diphosphate kinase: 138015587, 138029393, 138045386.
- Deoxyguanosine <=> Guanine. Deoxyguanosine + Orthophosphate <=> Guanine + 2-Deoxy-D-ribose 1-phosphate (R01969, EC 2.4.2.1). Catalysed by purine-nucleoside phosphorylase: 138019134.
- GTP => GDP. GTP + H2O <=> GDP + Orthophosphate (R00335, EC 3.6.1.5). Catalysed by apyrase: 138028704, 138029572, 138043107.
- GTP => GMP. GTP + H2O <=> GMP + Diphosphate (R00426, EC 3.6.1.9). Catalysed by ectonucleotide pyrophosphatase/phosphodiesterase family member 1/3: 138025077.
- Guanosine 3'-diphosphate 5'-triphosphate <=> Guanosine 3',5'-bis(diphosphate). Guanosine 3'-diphosphate 5'-triphosphate + H2O <=> Guanosine 3',5'-bis(diphosphate) + Orthophosphate (R03409, EC 3.6.1.11). Catalysed by exopolyphosphatase: 138040924.
- GTP => 3',5'-Cyclic GMP. GTP <=> 3',5'-Cyclic GMP + Diphosphate (R00434, EC 4.6.1.1, 4.6.1.2). Catalysed by guanylate cyclase, other: 138014570, 138020423, 138021048; adenylate cyclase 3: 138031304; adenylate cyclase 6: 138060207; adenylate cyclase 9: 138049946; atrial natriuretic peptide receptor 1: 138016595, 138019888, 138038989, 138049570, 138049585.
- 3',5'-Cyclic GMP => GMP. 3',5'-Cyclic GMP + H2O <=> GMP (R01234, EC 3.1.4.17, 3.1.4.35). Catalysed by dual 3',5'-cyclic-AMP and -GMP phosphodiesterase 11: 138017881, 138047606; calcium/calmodulin-dependent 3',5'-cyclic nucleotide phosphodiesterase: 138049421; retinal rod rhodopsin-sensitive cGMP 3',5'-cyclic phosphodiesterase subunit delta: 138051427; high affinity cGMP-specific 3',5'-cyclic phosphodiesterase 9: 138051380; cGMP-specific 3',5'-cyclic phosphodiesterase, invertebrate: 138043300; cGMP-dependent 3',5'-cyclic phosphodiesterase: 138015540; cAMP and cAMP-inhibited cGMP 3',5'-cyclic phosphodiesterase 10: 138045886, 138052433; cGMP-inhibited 3',5'-cyclic phosphodiesterase A: 138042220.
- GTP => P1,P4-Bis(5'-guanosyl) tetraphosphate. P1,P4-Bis(5'-guanosyl) tetraphosphate + H2O <=> GTP + GMP (R01232, EC 3.6.1.17). Catalysed by bis(5'-nucleosidyl)-tetraphosphatase: 138032710.
- P1,P3-Bis(5'-adenosyl) triphosphate => ADP. P1,P3-Bis(5'-adenosyl) triphosphate + H2O <=> ADP + AMP (R00187, EC 3.6.1.29). Catalysed by bis(5'-adenosyl)-triphosphatase: 138046753; ectonucleotide pyrophosphatase/phosphodiesterase family member 4: 138049028.
- ITP => IDP. ITP + H2O <=> IDP + Orthophosphate (R00719, EC 3.6.1.5). Catalysed by apyrase: 138028704, 138029572, 138043107.
- IDP <=> ITP. ATP + IDP <=> ADP + ITP (R00722, EC 2.7.4.6). Catalysed by nucleoside-diphosphate kinase: 138015587, 138029393, 138045386; adenylate/nucleoside-diphosphate kinase: 138052734.
- ITP => IMP. ITP + H2O <=> IMP + Diphosphate (R00720, EC 3.6.1.66). Catalysed by XTP/dITP diphosphohydrolase: 138020609.
- IDP => IMP. IDP + H2O <=> IMP + Orthophosphate (R00961, EC 3.6.1.5, 3.6.1.6). Catalysed by apyrase: 138028704, 138029572, 138043107; ectonucleoside triphosphate diphosphohydrolase 5/6: 138049482; soluble calcium-activated nucleotidase 1: 138060758; ectonucleoside triphosphate diphosphohydrolase 4: 138043867.
- ADP-ribose => D-Ribose 5-phosphate. ADP-ribose + H2O <=> AMP + D-Ribose 5-phosphate (R01054, EC 3.6.1.13, 3.6.1.53). Catalysed by manganese-dependent ADP-ribose/CDP-alcohol diphosphatase: 138052102; ADP-ribose diphosphatase: 138047188.
- alpha-D-Ribose 1-phosphate <=> D-Ribose 5-phosphate (R01057, EC 5.4.2.2, 5.4.2.7). Catalysed by phosphoglucomutase: 138023690; phosphoglucomutase / phosphopentomutase: 138015682.
- P1,P4-Bis(5'-xanthosyl) tetraphosphate => XTP. P1,P4-Bis(5'-xanthosyl) tetraphosphate + H2O <=> XTP + Xanthosine 5'-phosphate (R02805, EC 3.6.1.17). Catalysed by bis(5'-nucleosidyl)-tetraphosphatase: 138032710.
- XTP => Xanthosine 5'-phosphate. XTP + H2O <=> Xanthosine 5'-phosphate + Diphosphate (R02720, EC 3.6.1.66). Catalysed by XTP/dITP diphosphohydrolase: 138020609.
- dIDP <=> dITP. ATP + dIDP <=> ADP + dITP (R03530, EC 2.7.4.6). Catalysed by nucleoside-diphosphate kinase: 138015587, 138029393, 138045386; adenylate/nucleoside-diphosphate kinase: 138052734.
- dITP => 2'-Deoxyinosine 5'-phosphate. dITP + H2O <=> 2'-Deoxyinosine 5'-phosphate + Diphosphate (R03531, EC 3.6.1.66). Catalysed by XTP/dITP diphosphohydrolase: 138020609.
- Sulfate => Adenylyl sulfate. ATP + Sulfate <=> Diphosphate + Adenylyl sulfate (R00529, EC 2.7.7.4). Catalysed by 3'-phosphoadenosine 5'-phosphosulfate synthase: 138022303.
- Adenylyl sulfate => 3'-Phosphoadenylyl sulfate. ATP + Adenylyl sulfate <=> ADP + 3'-Phosphoadenylyl sulfate (R00509, EC 2.7.1.25). Catalysed by 3'-phosphoadenosine 5'-phosphosulfate synthase: 138022303.

Compounds on the reference map, across all species:
ATP; ADP; CO2; Ammonia; AMP; GDP; Glycine; DNA; GTP; RNA; Glyoxylate; 3'-Phosphoadenylyl sulfate; Adenosine 3',5'-bisphosphate; Sulfate; L-Glutamine; ITP; Urea; IDP; D-Ribose 5-phosphate; 5-Phospho-alpha-D-ribose 1-diphosphate; IMP; dATP; GMP; Adenine; Carbamoyl phosphate; dADP; Oxalate; Adenosine; Adenylyl sulfate; Guanine; Hypoxanthine; dGTP; HCO3-; Inosine; ADP-ribose; Deoxyguanosine; dAMP; dGDP; dGMP; Urate; Xanthine; Guanosine; Allantoate; Deoxyadenosine; 3',5'-Cyclic AMP; (S)-Ureidoglycolate; alpha-D-Ribose 1-phosphate; Xanthosine 5'-phosphate; XTP; Oxalureate; 3',5'-Cyclic GMP; Guanosine 3',5'-bis(diphosphate); P1,P4-Bis(5'-adenosyl)tetraphosphate; P1,P4-Bis(5'-guanosyl) tetraphosphate; dIDP; dITP; 3'-AMP; Oxamate; Xanthosine; (S)-Ureidoglycine; (R)(-)-Allantoin; (S)-Allantoin; 2',3'-Cyclic AMP; N-Formiminoglycine; 5-Phosphoribosylamine; Aminoimidazole ribotide; Adenosine tetraphosphate; Inosine 5'-tetraphosphate; N6-(1,2-Dicarboxyethyl)-AMP; 5'-Phosphoribosylglycinamide; 5-Amino-4-imidazolecarboxyamide; 5'-Phosphoribosyl-N-formylglycinamide; P1,P4-Bis(5'-xanthosyl) tetraphosphate; Guanosine 3'-diphosphate 5'-triphosphate; 2-(Formamido)-N1-(5'-phosphoribosyl)acetamidine; 1-(5'-Phosphoribosyl)-5-amino-4-imidazolecarboxamide; 1-(5'-Phosphoribosyl)-5-formamido-4-imidazolecarboxamide; 1-(5-Phospho-D-ribosyl)-5-amino-4-imidazolecarboxylate; 1-(5'-Phosphoribosyl)-5-amino-4-(N-succinocarboxamide)-imidazole; 5-Aminoimidazole; Deoxyinosine; Urate-3-ribonucleoside; 5-Ureido-4-imidazole carboxylate; 5-Amino-4-imidazole carboxylate; Acetyl adenylate; Guanosine 3'-phosphate; 2',3'-Cyclic GMP; Imidazolone; 2'-Deoxyinosine 5'-phosphate; P1,P3-Bis(5'-adenosyl) triphosphate; 5'-Benzoylphosphoadenosine; 5'-Butyrylphosphoinosine; 5-Hydroxyisourate; 5-Hydroxy-2-oxo-4-ureido-2,5-dihydro-1H-imidazole-5-carboxylate; 5-Carboxyamino-1-(5-phospho-D-ribosyl)imidazole; N6-Succino-2-amino-2'-deoxyadenylate; dZMP; dZDP; dZTP; 8-Hydroxyadenine; 2,8-Dihydroxyadenine

Modules complete in this genome:
- De novo purine biosynthesis, PRPP + glutamine => IMP (M00048)
- Adenine ribonucleotide biosynthesis, IMP => ADP,ATP (M00049)
- Guanine ribonucleotide biosynthesis, IMP => GDP,GTP (M00050)
- Deoxyribonucleotide biosynthesis, ADP/GDP/CDP/UDP => dATP/dGTP/dCTP/dUTP (M00053)
- Guanine ribonucleotide degradation, GMP => Urate (M00959)
- Adenine ribonucleotide degradation, AMP => Urate (M00958)

Related pathways:
- Pentose phosphate pathway; Arginine biosynthesis; Alanine, aspartate and glutamate metabolism; Glycine, serine and threonine metabolism; Histidine metabolism; Glyoxylate and dicarboxylate metabolism; Thiamine metabolism; Riboflavin metabolism; Folate biosynthesis
